Glycolysis in Rugamonas aquatica

Class: Carbohydrate degradation. Proteins placed by automatic annotation (unreviewed entries).

Sub-pathway: D-glyceraldehyde 3-phosphate and glycerone phosphate from D-glucose
Step 2 of 4: glucose-6-phosphate isomerase (EC 5.3.1.9). Genes: pgi (GEV02_31220, A0A6A7NC70)
  alpha-D-glucose 6-phosphate = beta-D-fructose 6-phosphate [RHEA:11816]
Step 3 of 4: diphosphate--fructose-6-phosphate 1-phosphotransferase (EC 2.7.1.90). Genes: pfp (GEV02_27335, A0A6A7NBU1)
  beta-D-fructose 6-phosphate + diphosphate = beta-D-fructose 1,6-bisphosphate + phosphate + H(+) [RHEA:13613]
Step 4 of 4: fructose-bisphosphate aldolase (EC 4.1.2.13). Genes: GEV02_27215 (A0A6A7N9T0)
  beta-D-fructose 1,6-bisphosphate = D-glyceraldehyde 3-phosphate + dihydroxyacetone phosphate [RHEA:14729]

Sub-pathway: D-glyceraldehyde 3-phosphate from glycerone phosphate
Step 1 of 1: triose-phosphate isomerase (EC 5.3.1.1). Genes: tpiA (GEV02_14640, A0A6A7N397)
  D-glyceraldehyde 3-phosphate = dihydroxyacetone phosphate [RHEA:18585]

Sub-pathway: pyruvate from D-glyceraldehyde 3-phosphate
Step 2 of 5: phosphoglycerate kinase (EC 2.7.2.3). Genes: pgk (GEV02_27225, A0A6A7N9S4)
  (2R)-3-phosphoglycerate + ATP = (2R)-3-phospho-glyceroyl phosphate + ADP [RHEA:14801]
Step 3 of 5: phosphoglycerate mutase (2,3-diphosphoglycerate-dependent) (EC 5.4.2.11); phosphoglycerate mutase (2,3-diphosphoglycerate-independent) (EC 5.4.2.12). Genes: gpmA (GEV02_10870, A0A6A7N0S7)
  (2R)-2-phosphoglycerate = (2R)-3-phosphoglycerate [RHEA:15901]
Step 4 of 5: phosphopyruvate hydratase (EC 4.2.1.11). Genes: eno (GEV02_25705, A0A6A7N913)
  (2R)-2-phosphoglycerate = phosphoenolpyruvate + H2O [RHEA:10164]
Step 5 of 5: pyruvate kinase (EC 2.7.1.40). Genes: pyk (GEV02_01920, A0A6A7MW82), pyk (GEV02_27220, A0A6A7NA19)
  pyruvate + ATP = phosphoenolpyruvate + ADP + H(+) [RHEA:18157]
